Pathway: Biosynthesis of unsaturated fatty acids - Comamonas serinivorans
KEGG pathway cser01040
Organism: Comamonas serinivorans (Prokaryotes > Bacteria > Betaproteobacteria > Comamonas)
Genes are placed on KEGG's reference pathway by orthology. The organism may not use every step.
Class: Metabolism > Lipid metabolism

Reactions
- Palmitoyl-CoA => Hexadecanoic acid. Palmitoyl-CoA + H2O <=> CoA + Hexadecanoic acid (R01274, EC 3.1.2.2, 3.1.2.20, 3.1.2.-). Catalysed by acyl-CoA thioesterase I: CCO03_08035; acyl-CoA thioesterase II: CCO03_00110; acyl-CoA thioesterase: CCO03_16120.

Compounds on the reference map, across all species
Palmitoyl-CoA; Arachidonate; Hexadecanoic acid; Stearoyl-CoA; Oleoyl-CoA; (9Z)-Octadecenoic acid; Oleoyl-[acyl-carrier protein]; Octadecanoic acid; Linoleate; Eicosanoyl-CoA; Linoleoyl-CoA; Arachidonyl-CoA; gamma-Linolenoyl-CoA; Dihomo-gamma-linolenate; 8,11,14-Eicosatrienoyl-CoA; Octadecanoyl-[acyl-carrier protein]; Hexadecanoyl-[acp]; Icosanoic acid; (6Z,9Z,12Z)-Octadecatrienoic acid; (9Z,12Z,15Z)-Octadecatrienoic acid; (5Z,8Z,11Z,14Z,17Z)-Icosapentaenoic acid; (4Z,7Z,10Z,13Z,16Z,19Z)-Docosahexaenoic acid; Docosanoic acid; Erucic acid; Tetracosanoic acid; (15Z)-Tetracosenoic acid; Linoleoyl-[acyl-carrier protein]; alpha-Linolenoyl-ACP; (9Z,12Z,15Z)-Octadecatrienoyl-CoA; (6Z,9Z,12Z,15Z)-Octadecatetraenoyl-CoA; (8Z,11Z,14Z,17Z)-Icosatetraenoyl-CoA; (5Z,8Z,11Z,14Z,17Z)-Icosapentaenoyl-CoA; (7Z,10Z,13Z,16Z,19Z)-Docosapentaenoyl-CoA; (9Z,12Z,15Z,18Z,21Z)-Tetracosapentaenoyl-CoA; (6Z,9Z,12Z,15Z,18Z,21Z)-Tetracosahexaenoyl-CoA; (4Z,7Z,10Z,13Z,16Z,19Z)-Docosahexaenoyl-CoA; (7Z,10Z,13Z,16Z)-Docosatetraenoyl-CoA; (9Z,12Z,15Z,18Z)-Tetracosatetraenoyl-CoA; (6Z,9Z,12Z,15Z,18Z)-Tetracosapentaenoyl-CoA; (4Z,7Z,10Z,13Z,16Z)-Docosapentaenoyl-CoA; (11Z,14Z,17Z)-Icosatrienoyl-CoA; (11Z,14Z)-Icosadienoyl-CoA; (7Z,10Z,13Z,16Z,19Z)-Docosapentaenoic acid; Icosatrienoic acid; Icosadienoic acid; Icosenoic acid; Adrenic acid; Docosanoyl-CoA; Tetracosanoyl-CoA; Icosenoyl-CoA; Docosenoyl-CoA; Tetracosenoyl-CoA; (13Z,16Z)-Docosadienoic acid; (13Z,16Z)-Docosadienoyl-CoA; Ximenoyl-CoA; Palmitoleoyl-CoA; Cerotoyl-CoA; Montanoyl-CoA; (6Z,9Z)-Octadecadienoyl-CoA; (8Z,11Z)-Icosadienoyl-CoA; (5Z,8Z,11Z)-Icosatrienoyl-CoA; (7Z,10Z,13Z)-Docosatrienoyl-CoA; Sapienoyl-CoA; cis-Vaccenoyl-CoA; Paullinoyl-CoA; (11Z,14Z,17Z,20Z,23Z)-Hexacosapentaenoyl-CoA; (13Z,16Z,19Z,22Z,25Z)-Octacosapentaenoyl-CoA; (8Z,11Z,14Z,17Z,20Z,23Z)-Hexacosahexaenoyl-CoA; (10Z,13Z,16Z,19Z,22Z,25Z)-Octacosahexaenoyl-CoA; (11Z,14Z,17Z,20Z)-Hexacosatetraenoyl-CoA; (13Z,16Z,19Z,22Z)-Octacosatetraenoyl-CoA; (8Z,11Z,14Z,17Z,20Z)-Hexacosapentaenoyl-CoA; (10Z,13Z,16Z,19Z,22Z)-Octacosapentaenoyl-CoA; (6Z,9Z)-Hexadecadienoyl-CoA
